EMBL GEMs Halomonas anticariensis FP35 DSM 16096: Transport, Inner Membrane (part 1 of 2)
Organism: Halomonas anticariensis FP35 DSM 16096
170 reactions and 127 genes.
The model file names no subsystems; reactions are grouped by the subsystem or pathway that their identifiers have in BiGG, VMH, KEGG or MetaCyc, so a group may be only a fragment of its pathway.

reaction | equation | compartment | EC | gene rule | PMID
12DGR161tipp: 1,2 diacylglycerol transport via flipping (periplasm to cytoplasm, n-C16:1) | 1,2-Diacyl-sn-glycerol (dihexadec-9-enoyl, n-C16:1) [periplasm] => 1,2-Diacyl-sn-glycerol (dihexadec-9-enoyl, n-C16:1) [cytosol] | several | - | - | -
2AGPE120tipp: 2-Acyl-sn-glycero-3-phosphoethanolamine (n-C12:0) transporter via facilitated diffusion (periplasm) | 2-Acyl-sn-glycero-3-phosphoethanolamine (n-C12:0) [periplasm] => 2-Acyl-sn-glycero-3-phosphoethanolamine (n-C12:0) [cytosol] | several | - | - | -
2AGPE140tipp: 2-Acyl-sn-glycero-3-phosphoethanolamine (n-C14:0) transporter via facilitated diffusion (periplasm) | 2-Acyl-sn-glycero-3-phosphoethanolamine (n-C14:0) [periplasm] => 2-Acyl-sn-glycero-3-phosphoethanolamine (n-C14:0) [cytosol] | several | - | - | -
2AGPE141tipp: 2-Acyl-sn-glycero-3-phosphoethanolamine (n-C14:1) transporter via facilitated diffusion (periplasm) | 2-Acyl-sn-glycero-3-phosphoethanolamine (n-C14:1) [periplasm] => 2-Acyl-sn-glycero-3-phosphoethanolamine (n-C14:1) [cytosol] | several | - | - | -
2AGPE160tipp: 2-Acyl-sn-glycero-3-phosphoethanolamine (n-C16:0) transporter via facilitated diffusion (periplasm) | 2-Acyl-sn-glycero-3-phosphoethanolamine (n-C16:0) [periplasm] => 2-Acyl-sn-glycero-3-phosphoethanolamine (n-C16:0) [cytosol] | several | - | - | -
2AGPE161tipp: 2-Acyl-sn-glycero-3-phosphoethanolamine (n-C16:1) transporter via facilitated diffusion (periplasm) | 2-Acyl-sn-glycero-3-phosphoethanolamine (n-C16:1) [periplasm] => 2-Acyl-sn-glycero-3-phosphoethanolamine (n-C16:1) [cytosol] | several | - | - | -
2AGPE180tipp: 2-Acyl-sn-glycero-3-phosphoethanolamine (n-C18:0) transporter via facilitated diffusion (periplasm) | 2-Acyl-sn-glycero-3-phosphoethanolamine (n-C18:0) [periplasm] => 2-Acyl-sn-glycero-3-phosphoethanolamine (n-C18:0) [cytosol] | several | - | - | -
2AGPE181tipp: 2-Acyl-sn-glycero-3-phosphoethanolamine (n-C18:1) transporter via facilitated diffusion (periplasm) | 2-Acyl-sn-glycero-3-phosphoethanolamine (n-C18:1) [periplasm] => 2-Acyl-sn-glycero-3-phosphoethanolamine (n-C18:1) [cytosol] | several | - | - | -
2AGPG120tipp: 2-Acyl-sn-glycero-3-phosphoglycerol (n-C12:0) transporter via facilitated diffusion (periplasm) | 2-Acyl-sn-glycero-3-phosphoglycerol (n-C12:0) [periplasm] => 2-Acyl-sn-glycero-3-phosphoglycerol (n-C12:0) [cytosol] | several | - | - | -
2AGPG140tipp: 2-Acyl-sn-glycero-3-phosphoglycerol (n-C14:0) transporter via facilitated diffusion (periplasm) | 2-Acyl-sn-glycero-3-phosphoglycerol (n-C14:0) [periplasm] => 2-Acyl-sn-glycero-3-phosphoglycerol (n-C14:0) [cytosol] | several | - | - | -
2AGPG141tipp: 2-Acyl-sn-glycero-3-phosphoglycerol (n-C14:1) transporter via facilitated diffusion (periplasm) | 2-Acyl-sn-glycero-3-phosphoglycerol (n-C14:1) [periplasm] => 2-Acyl-sn-glycero-3-phosphoglycerol (n-C14:1) [cytosol] | several | - | - | -
2AGPG160tipp: 2-Acyl-sn-glycero-3-phosphoglycerol (n-C16:0) transporter via facilitated diffusion (periplasm) | 2-Acyl-sn-glycero-3-phosphoglycerol (n-C16:0) [periplasm] => 2-Acyl-sn-glycero-3-phosphoglycerol (n-C16:0) [cytosol] | several | - | - | -
2AGPG161tipp: 2-Acyl-sn-glycero-3-phosphoglycerol (n-C16:1) transporter via facilitated diffusion (periplasm) | 2-Acyl-sn-glycero-3-phosphoglycerol (n-C16:1) [periplasm] => 2-Acyl-sn-glycero-3-phosphoglycerol (n-C16:1) [cytosol] | several | - | - | -
2AGPG180tipp: 2-Acyl-sn-glycero-3-phosphoglycerol (n-C18:0) transporter via facilitated diffusion (periplasm) | 2-Acyl-sn-glycero-3-phosphoglycerol (n-C18:0) [periplasm] => 2-Acyl-sn-glycero-3-phosphoglycerol (n-C18:0) [cytosol] | several | - | - | -
2AGPG181tipp: 2-Acyl-sn-glycero-3-phosphoglycerol (n-C18:1) transporter via facilitated diffusion (periplasm) | 2-Acyl-sn-glycero-3-phosphoglycerol (n-C18:1) [periplasm] => 2-Acyl-sn-glycero-3-phosphoglycerol (n-C18:1) [cytosol] | several | - | - | -
2DHGLCNkt_tpp: 2DHGLCNkt tpp | H+ [periplasm] + 2-Dehydro-D-gluconate [periplasm] => H+ [cytosol] + 2-Dehydro-D-gluconate [cytosol] | several | - | - | -
3HPPtpp: 3-hydroxypropionate transport via proton symport (periplasm) | 3-Hydroxypropanoate [cytosol] + H+ [cytosol] => 3-Hydroxypropanoate [periplasm] + H+ [periplasm] | several | - | - | -
4HOXPACt2pp: 4 hydroxyphenylacetate transport in via proton symport periplasm | H+ [periplasm] + 4-Hydroxyphenylacetate [periplasm] => H+ [cytosol] + 4-Hydroxyphenylacetate [cytosol] | several | - | WP_016418679.1 or WP_081645857.1 | -
4HTHRtrpp: 4-hydroxy-L-threonine transport | H+ [periplasm] + 4-Hydroxy-L-threonine [periplasm] <=> 4-Hydroxy-L-threonine [cytosol] + H+ [cytosol] | several | - | - | -
5MTRtpp: 5-Methylthio-D-ribose transport via proton symport (periplasm) | 5-Methylthio-D-ribose [cytosol] + H+ [cytosol] => 5-Methylthio-D-ribose [periplasm] + H+ [periplasm] | several | - | - | -
ACACt2pp: Acetoacetate transport via proton symport  (periplasm) | Acetoacetate [periplasm] + H+ [periplasm] <=> Acetoacetate [cytosol] + H+ [cytosol] | several | - | WP_016416269.1 | -
ACALDtpp: Acetaldehyde reversible transport (periplasm) | Acetaldehyde [periplasm] <=> Acetaldehyde [cytosol] | several | - | none (spontaneous) | -
ACSERtpp: O-Acetyl-L-serine export via facilitated transport | O-Acetyl-L-serine [cytosol] => O-Acetyl-L-serine [periplasm] | several | - | WP_016416275.1 or WP_016416917.1 or WP_016417737.1 or WP_016418533.1 | -
ACt2rpp: Acetate reversible transport via proton symport (periplasm) | Acetate [periplasm] + H+ [periplasm] <=> Acetate [cytosol] + H+ [cytosol] | several | - | WP_016415909.1 | -
ACt4pp: Na+/Acetate symport (periplasm) | Acetate [periplasm] + Sodium [periplasm] <=> Acetate [cytosol] + Sodium [cytosol] | several | - | WP_016415909.1 | -
ADEt2rpp: Adenine transport via proton symport (reversible) (periplasm) | Adenine [periplasm] + H+ [periplasm] <=> Adenine [cytosol] + H+ [cytosol] | several | - | WP_016415343.1 | -
ALAabcpp: L-alanine transport via ABC system (periplasm) | ATP [cytosol] + H2O [cytosol] + L-Alanine [periplasm] => ADP [cytosol] + L-Alanine [cytosol] + H+ [cytosol] + Phosphate [cytosol] | several | - | WP_016415973.1 and WP_016418848.1 and WP_021029168.1 and WP_027947768.1 and WP_081645847.1 | -
ALAALAabcpp: D-alanyl-D-alanine (DalaDala) transport via ABC system (periplasm) | ATP [cytosol] + H2O [cytosol] + D-Alanyl-D-alanine [periplasm] => ADP [cytosol] + D-Alanyl-D-alanine [cytosol] + H+ [cytosol] + Phosphate [cytosol] | several | - | (WP_016414982.1 and WP_016415140.1 and WP_016415547.1 and WP_016416475.1 and WP_035567709.1) or (WP_016414982.1 and WP_016415547.1 and WP_016416475.1 and WP_016416476.1 and WP_035567709.1) or (WP_016414984.1 and WP_016414985.1 and WP_016415137.1 and WP_016415138.1 and WP_016415139.1) or (WP_016414985.1 and WP_016415137.1 and WP_016415138.1 and WP_016415139.1 and WP_016415140.1) or (WP_016415140.1 and WP_016415547.1 and WP_016416475.1 and WP_016416479.1 and WP_035567709.1) or (WP_016415547.1 and WP_016416475.1 and WP_016416476.1 and WP_016416479.1 and WP_035567709.1) | -
ALLTNt2rpp: Allantoin transport in via proton symport (periplasm) | Allantoin [periplasm] + H+ [periplasm] <=> Allantoin [cytosol] + H+ [cytosol] | several | - | WP_016418243.1 | -
ASO3t4pp: Arsenite transporter via sodium antiport (periplasm) | Arsenite [cytosol] + Sodium [periplasm] => Sodium [cytosol] + Arsenite [periplasm] | several | - | WP_027947853.1 | -
ASPabcpp: L-aspartate transport via ABC system (periplasm) | ATP [cytosol] + H2O [cytosol] + L-Aspartate [periplasm] => ADP [cytosol] + L-Aspartate [cytosol] + H+ [cytosol] + Phosphate [cytosol] | several | 3.6.3.21 | WP_016418191.1 and WP_016418192.1 and WP_016418193.1 and WP_035568903.1 | -
BUTSO3abcpp: Butanesulfonate transport via ABC system (periplasm) | ATP [cytosol] + H2O [cytosol] + Butanesulfonate [periplasm] => ADP [cytosol] + Butanesulfonate [cytosol] + H+ [cytosol] + Phosphate [cytosol] | several | - | WP_016416821.1 and WP_016417241.1 and WP_021029206.1 | -
BUTt2rpp: Butyrate transport via proton symport, reversible (periplasm) | Butyrate (n-C4:0) [periplasm] + H+ [periplasm] <=> Butyrate (n-C4:0) [cytosol] + H+ [cytosol] | several | - | WP_016415909.1 or WP_016416269.1 | -
BUTt4pp: Butyrate transport via sodium symport (periplasm) | Butyrate (n-C4:0) [periplasm] + Sodium [periplasm] => Butyrate (n-C4:0) [cytosol] + Sodium [cytosol] | several | - | WP_016415909.1 | -
CA2abcpp: Calcium transport via ABC system (periplasm) | ATP [cytosol] + H2O [cytosol] + Calcium [periplasm] => ADP [cytosol] + Calcium [cytosol] + H+ [cytosol] + Phosphate [cytosol] | several | 3.6.3.8 | WP_016415786.1 | -
CGLYabcpp: L-Cysteinylglycine (Cys-Gly) transport via ABC system (periplasm) | ATP [cytosol] + H2O [cytosol] + Cys-Gly [periplasm] => ADP [cytosol] + Cys-Gly [cytosol] + H+ [cytosol] + Phosphate [cytosol] | several | - | (WP_016414984.1 and WP_016414985.1 and WP_016415137.1 and WP_016415138.1 and WP_016415139.1) or (WP_016414985.1 and WP_016415137.1 and WP_016415138.1 and WP_016415139.1 and WP_016415140.1) | -
CHLabcpp: Choline transport via ABC system (periplasm) | ATP [cytosol] + H2O [cytosol] + Choline [periplasm] => ADP [cytosol] + Choline [cytosol] + H+ [cytosol] + Phosphate [cytosol] | several | - | (WP_016415787.1 and WP_016415788.1 and WP_016415790.1) or (WP_016415788.1 and WP_016415789.1 and WP_016415790.1) or (WP_016415243.1 and WP_016415244.1 and WP_027947450.1 and WP_035567455.1) | -
CHLt2pp: Choline transport via proton symport (periplasm) | Choline [periplasm] + H+ [periplasm] => Choline [cytosol] + H+ [cytosol] | several | - | WP_016415982.1 or WP_051149348.1 | -
CHTBSptspp: Chitobiose transport via PEP:Pyr PTS (periplasm) | Phosphoenolpyruvate [cytosol] + N,N'-diacetylchitobiose [periplasm] => Diacetylchitobiose-6-phosphate [cytosol] + Pyruvate [cytosol] | several | - | WP_016417948.1 | -
PYRt2rpp: Pyruvate reversible transport via proton symport (periplasm) | H+ [periplasm] + Pyruvate [periplasm] <=> H+ [cytosol] + Pyruvate [cytosol] | several | - | WP_016415909.1 | -
CO2tpp: CO2 transporter via diffusion (periplasm) | CO2 [periplasm] <=> CO2 [cytosol] | several | - | none (spontaneous) | -
CRNabcpp: L-carnitine transport via ABC system (periplasm) | ATP [cytosol] + H2O [cytosol] + L-Carnitine [periplasm] => ADP [cytosol] + L-Carnitine [cytosol] + H+ [cytosol] + Phosphate [cytosol] | several | - | (WP_016415787.1 and WP_016415788.1 and WP_016415790.1) or (WP_016415788.1 and WP_016415789.1 and WP_016415790.1) or (WP_016417673.1 and WP_016417674.1 and WP_016417675.1) | -
CRNt2rpp: L-carnitine outward transport (H+ antiport) | L-Carnitine [periplasm] + H+ [periplasm] <=> L-Carnitine [cytosol] + H+ [cytosol] | several | - | - | -
CRNDabcpp: D-carnitine transport via ABC system (periplasm) | ATP [cytosol] + H2O [cytosol] + D-Carnitine [periplasm] => ADP [cytosol] + D-Carnitine [cytosol] + H+ [cytosol] + Phosphate [cytosol] | several | - | WP_016417673.1 and WP_016417674.1 and WP_016417675.1 | -
CRNDt2rpp: D-carnitine outward transport (H+ antiport) | D-Carnitine [periplasm] + H+ [periplasm] <=> D-Carnitine [cytosol] + H+ [cytosol] | several | - | - | -
CTBTabcpp: Crotonobetaine transport via ABC system (periplasm) | ATP [cytosol] + H2O [cytosol] + Crotonobetaine [periplasm] => ADP [cytosol] + Crotonobetaine [cytosol] + H+ [cytosol] + Phosphate [cytosol] | several | - | WP_016417673.1 and WP_016417674.1 and WP_016417675.1 | -
CTBTt2rpp: Cronobetaine outward transport (H+ antiport) | Crotonobetaine [periplasm] + H+ [periplasm] <=> Crotonobetaine [cytosol] + H+ [cytosol] | several | - | - | -
CYNTt2pp: Cyanate transport via proton symport (periplasm) | Cyanate [periplasm] + H+ [periplasm] => Cyanate [cytosol] + H+ [cytosol] | several | - | WP_051149287.1 | -
DDGLCNt2rpp: 2-dehydro-3-deoxy-D-gluconate transport via proton symport, reversible (periplasm) | 2-Dehydro-3-deoxy-D-gluconate [periplasm] + H+ [periplasm] <=> 2-Dehydro-3-deoxy-D-gluconate [cytosol] + H+ [cytosol] | several | - | - | -
DHAtpp: Dihydroxyacetone transport via facilitated diffusion (periplasm) | Dihydroxyacetone [periplasm] <=> Dihydroxyacetone [cytosol] | several | - | - | -
ETOHtrpp: Ethanol reversible transport via diffusion (periplasm) | Ethanol [periplasm] <=> Ethanol [cytosol] | several | - | none (spontaneous) | -
FACOAL40It2pp: Fatty-acid--CoA ligase (isobutanoate transport via vectoral Co-A coupling) | ATP [cytosol] + CoA [cytosol] + H+ [periplasm] + Isobutyrate [periplasm] => AMP [cytosol] + H+ [cytosol] + Diphosphate [cytosol] + Isobutyryl-CoA [cytosol] | several | - | - | -
FALDtpp: Formaldehyde transport via diffusion (periplasm) | Formaldehyde [periplasm] <=> Formaldehyde [cytosol] | several | - | none (spontaneous) | -
FE2Gabcpp: Iron (II) transport via ABC system (GTP) (periplasm) | GTP [cytosol] + H2O [cytosol] + Fe2+ [periplasm] => Fe2+ [cytosol] + GDP [cytosol] + H+ [cytosol] + Phosphate [cytosol] | several | - | WP_016414494.1 | -
FE3Gabcpp: Iron (III) transport via ABC system (GTP) (periplasm) | GTP [cytosol] + H2O [cytosol] + Fe3+ [periplasm] => Fe3+ [cytosol] + GDP [cytosol] + H+ [cytosol] + Phosphate [cytosol] | several | - | WP_016414494.1 | -
FRUptspp: D-fructose transport via PEP:Pyr PTS (periplasm) | Phosphoenolpyruvate [cytosol] + D-Fructose [periplasm] => D-Fructose 1-phosphate [cytosol] + Pyruvate [cytosol] | several | - | (WP_016414541.1 and WP_016417758.1) or (WP_016414541.1 and WP_016417758.1 and WP_016417948.1) | -
FRUURt2rpp: D-fructuronate transport via proton symport, reversible (periplasm) | D-Fructuronate [periplasm] + H+ [periplasm] <=> D-Fructuronate [cytosol] + H+ [cytosol] | several | - | - | -
G3PCabcpp: Sn-glycerol-3-phosphocholine transport via ABC system (periplasm) | ATP [cytosol] + H2O [cytosol] + Sn-Glycero-3-phosphocholine [periplasm] => ADP [cytosol] + Sn-Glycero-3-phosphocholine [cytosol] + H+ [cytosol] + Phosphate [cytosol] | several | - | - | -
G3PEabcpp: Sn-glycerol-3-phosphoethanolamine transport via ABC system (periplasm) | ATP [cytosol] + H2O [cytosol] + Sn-Glycero-3-phosphoethanolamine [periplasm] => ADP [cytosol] + Sn-Glycero-3-phosphoethanolamine [cytosol] + H+ [cytosol] + Phosphate [cytosol] | several | - | - | -
G3PGabcpp: Sn-glycerol-3-phosphoglycerol transport via ABC system (periplasm) | ATP [cytosol] + H2O [cytosol] + Glycerophosphoglycerol [periplasm] => ADP [cytosol] + Glycerophosphoglycerol [cytosol] + H+ [cytosol] + Phosphate [cytosol] | several | - | - | -
G3PIabcpp: Sn-glycerol-3-phosphoethanolamine transport via ABC system (periplasm) | ATP [cytosol] + H2O [cytosol] + Sn-Glycero-3-phospho-1-inositol [periplasm] => ADP [cytosol] + Sn-Glycero-3-phospho-1-inositol [cytosol] + H+ [cytosol] + Phosphate [cytosol] | several | - | - | -
G3PSabcpp: Sn-glycerol-3-phosphoserine transport via ABC system (periplasm) | ATP [cytosol] + H2O [cytosol] + Glycerophosphoserine [periplasm] => ADP [cytosol] + Glycerophosphoserine [cytosol] + H+ [cytosol] + Phosphate [cytosol] | several | - | - | -
GALCTNLt2pp: L-galactonate transport via proton symport (periplasm) | L-Galactonate [periplasm] + H+ [periplasm] => L-Galactonate [cytosol] + H+ [cytosol] | several | - | WP_081645857.1 | -
GALCTNt2pp: D-galactonate transport via proton symport (periplasm) | D-Galactonate [periplasm] + H+ [periplasm] => D-Galactonate [cytosol] + H+ [cytosol] | several | - | - | -
GALCTt2rpp: D-galactarte transport via proton symport, reversible (periplasm) | D-Galactarate [periplasm] + H+ [periplasm] <=> D-Galactarate [cytosol] + H+ [cytosol] | several | - | - | -
GLCabcpp: D-glucose transport via ABC system (periplasm) | ATP [cytosol] + H2O [cytosol] + D-Glucose [periplasm] => ADP [cytosol] + D-Glucose [cytosol] + H+ [cytosol] + Phosphate [cytosol] | several | 3.6.3.17 | WP_016416504.1 and WP_016416505.1 and WP_016416506.1 and WP_051149309.1 | -
GLCRt2rpp: D-glucarate transport via proton symport, reversible (periplasm) | D-Glucarate [periplasm] + H+ [periplasm] <=> D-Glucarate [cytosol] + H+ [cytosol] | several | - | - | -
GLCt2pp: D-glucose transport in via proton symport (periplasm) | D-Glucose [periplasm] + H+ [periplasm] => D-Glucose [cytosol] + H+ [cytosol] | several | - | WP_016419146.1 | -
GLNabcpp: L-glutamine transport via ABC system (periplasm) | ATP [cytosol] + H2O [cytosol] + L-Glutamine [periplasm] => ADP [cytosol] + L-Glutamine [cytosol] + H+ [cytosol] + Phosphate [cytosol] | several | 3.6.3.21 | (WP_016414814.1 and WP_016418233.1) or (WP_016414815.1 and WP_016418314.1 and WP_016418315.1) or (WP_016418233.1 and WP_016418314.1 and WP_016418315.1) or (WP_016415973.1 and WP_016418848.1 and WP_021029168.1 and WP_027947768.1 and WP_081645847.1) | -
GLUabcpp: L-glutamate transport via ABC system (periplasm) | ATP [cytosol] + H2O [cytosol] + L-Glutamate [periplasm] => ADP [cytosol] + L-Glutamate [cytosol] + H+ [cytosol] + Phosphate [cytosol] | several | 3.6.3.21 | WP_016418191.1 and WP_016418192.1 and WP_016418193.1 and WP_035568903.1 | -
GLUt2rpp: L-glutamate transport via proton symport, reversible (periplasm) | L-Glutamate [periplasm] + H+ [periplasm] <=> L-Glutamate [cytosol] + H+ [cytosol] | several | - | WP_016415176.1 and WP_016415177.1 and WP_016418647.1 | -
GLYBabcpp: Glycine betaine transport via ABC system (periplasm) | ATP [cytosol] + H2O [cytosol] + Glycine betaine [periplasm] => ADP [cytosol] + Glycine betaine [cytosol] + H+ [cytosol] + Phosphate [cytosol] | several | - | (WP_016415243.1 and WP_035567455.1) or (WP_016415787.1 and WP_016415788.1 and WP_016415790.1) or (WP_016415788.1 and WP_016415789.1 and WP_016415790.1) or (WP_016415243.1 and WP_016415244.1 and WP_027947450.1 and WP_035567455.1) | -
GLYC2Pabcpp: Sn-Glycerol 2-phosphate transport via ABC system (periplasm) | ATP [cytosol] + H2O [cytosol] + Glycerol 2-phosphate [periplasm] => ADP [cytosol] + Glycerol 2-phosphate [cytosol] + H+ [cytosol] + Phosphate [cytosol] | several | - | - | -
GLYCtpp: Glycerol transport via channel (periplasm) | Glycerol [cytosol] <=> Glycerol [periplasm] | several | - | none (spontaneous) | -
H2Otpp: H2O transport via diffusion (periplasm) | H2O [periplasm] <=> H2O [cytosol] | several | - | none (spontaneous) | -
H2St1pp: H2s transport (periplasm) | Hydrogen sulfide [cytosol] => Hydrogen sulfide [periplasm] | several | - | none (spontaneous) | -
H2tpp: Hydrogen transport diffusion (periplasm) | H2 [periplasm] <=> H2 [cytosol] | several | - | none (spontaneous) | -
HEXt2rpp: Hexanoate transport via proton symport, reversible (periplasm) | H+ [periplasm] + Hexanoate (n-C6:0) [periplasm] <=> H+ [cytosol] + Hexanoate (n-C6:0) [cytosol] | several | - | WP_016416269.1 | -
HISabcpp: L-histidine transport via ABC system (periplasm) | ATP [cytosol] + H2O [cytosol] + L-Histidine [periplasm] => ADP [cytosol] + H+ [cytosol] + L-Histidine [cytosol] + Phosphate [cytosol] | several | 3.6.3.21 | (WP_016414814.1 and WP_016418233.1) or (WP_016418191.1 and WP_016418192.1 and WP_016418193.1 and WP_035568903.1) or (WP_016415973.1 and WP_016418848.1 and WP_021029168.1 and WP_027947768.1 and WP_081645847.1) | -
HOMt2pp: L-homoserineserine efflux via proton symport | L-Homoserine [cytosol] + H+ [periplasm] => H+ [cytosol] + L-Homoserine [periplasm] | several | - | WP_016416047.1 or WP_016418589.1 | -
ILEabcpp: L-isoleucine transport via ABC system (periplasm) | ATP [cytosol] + H2O [cytosol] + L-Isoleucine [periplasm] => ADP [cytosol] + H+ [cytosol] + L-Isoleucine [cytosol] + Phosphate [cytosol] | several | - | (WP_016418191.1 and WP_016418192.1 and WP_016418193.1 and WP_035568903.1) or (WP_016415810.1 and WP_016415812.1 and WP_016415813.1 and WP_016417026.1 and WP_021029130.1) | -
INDOLEt2pp: Indole transport via proton symport, irreversible (periplasm) | H+ [cytosol] + Indole [cytosol] => H+ [periplasm] + Indole [periplasm] | several | - | WP_016416374.1 or WP_035568197.1 or (WP_016417688.1 and WP_035568197.1) or (WP_016416553.1 and WP_016417688.1 and WP_035568197.1) | -
INOSTt4pp: Na+/myo-inositol symporter (periplasm) | Myo-Inositol [periplasm] + Sodium [periplasm] => Myo-Inositol [cytosol] + Sodium [cytosol] | several | - | WP_016416498.1 | -
K2L4Aabcpp: KDO(2)-lipid IV A transport via ABC system (periplasm) | ATP [cytosol] + H2O [cytosol] + KDO(2)-lipid IV(A) [cytosol] => ADP [cytosol] + H+ [cytosol] + Phosphate [cytosol] + KDO(2)-lipid IV(A) [periplasm] | several | - | WP_016414693.1 or WP_016418891.1 | -
LALALGLUtpp: L-alanyl-L-glutamate transport in via proton symport (periplasm) | L-alanine-L-glutamate [periplasm] + H+ [periplasm] => L-alanine-L-glutamate [cytosol] + H+ [cytosol] | several | - | - | -
LEUabcpp: L-leucine transport via ABC system (periplasm) | ATP [cytosol] + H2O [cytosol] + L-Leucine [periplasm] => ADP [cytosol] + H+ [cytosol] + L-Leucine [cytosol] + Phosphate [cytosol] | several | - | (WP_016418191.1 and WP_016418192.1 and WP_016418193.1 and WP_035568903.1) or (WP_016415810.1 and WP_016415812.1 and WP_016415813.1 and WP_016417026.1 and WP_021029130.1) or (WP_016415973.1 and WP_016418848.1 and WP_021029168.1 and WP_027947768.1 and WP_081645847.1) | -
L_LACt2rpp: L-lactate reversible transport via proton symport (periplasm) | H+ [periplasm] + L-Lactate [periplasm] <=> H+ [cytosol] + L-Lactate [cytosol] | several | - | - | -
MALDt2_2pp: D-Malate transport via proton symport (2 H) (periplasm) | 2 H+ [periplasm] + D-Malate [periplasm] => 2 H+ [cytosol] + D-Malate [cytosol] | several | - | - | -
MALTabcpp: Maltose transport via ABC system (periplasm) | ATP [cytosol] + H2O [cytosol] + Maltose [periplasm] => ADP [cytosol] + H+ [cytosol] + Maltose [cytosol] + Phosphate [cytosol] | several | 3.6.3.19 | (WP_016417015.1 and WP_016417016.1 and WP_016417017.1 and WP_016417232.1) or (WP_016417015.1 and WP_016417016.1 and WP_016417017.1 and WP_016417580.1) | -
MALTHXabcpp: Maltohexaose transport via ABC system (periplasm) | ATP [cytosol] + H2O [cytosol] + Maltohexaose [periplasm] => ADP [cytosol] + H+ [cytosol] + Maltohexaose [cytosol] + Phosphate [cytosol] | several | - | (WP_016417015.1 and WP_016417016.1 and WP_016417017.1 and WP_016417232.1) or (WP_016417015.1 and WP_016417016.1 and WP_016417017.1 and WP_016417580.1) | -
MALTPTabcpp: Maltopentaose transport via ABC system (periplasm) | ATP [cytosol] + H2O [cytosol] + Maltopentaose [periplasm] => ADP [cytosol] + H+ [cytosol] + Maltopentaose [cytosol] + Phosphate [cytosol] | several | - | (WP_016417015.1 and WP_016417016.1 and WP_016417017.1 and WP_016417232.1) or (WP_016417015.1 and WP_016417016.1 and WP_016417017.1 and WP_016417580.1) | -